# Protein homeostasis > ubiquitin-proteasome system > ubiquitin-fold protein conjugation > Cullin-based ubiquitylation complexes > CUL4-DDB1 E3 ubiquitin ligase complexes > COP10-DET1 module

Organism: Fragaria vesca
Source: MapMan bin assignment (PLAZA 5.0)

Protein homeostasis > ubiquitin-proteasome system > ubiquitin-fold protein conjugation > Cullin-based ubiquitylation complexes > CUL4-DDB1 E3 ubiquitin ligase complexes > COP10-DET1 module > E2 conjugating enzyme variant component COP10 (1):
FvH4_3g45321

Protein homeostasis > ubiquitin-proteasome system > ubiquitin-fold protein conjugation > Cullin-based ubiquitylation complexes > CUL4-DDB1 E3 ubiquitin ligase complexes > COP10-DET1 module > regulator component DET1 (1):
- FvH4_7g04420

Identifier: 19.2.2.8.3.3
Parent bin: Protein homeostasis > ubiquitin-proteasome system > ubiquitin-fold protein conjugation > Cullin-based ubiquitylation complexes > CUL4-DDB1 E3 ubiquitin ligase complexes
Child terms with annotated genes: Protein homeostasis > ubiquitin-proteasome system > ubiquitin-fold protein conjugation > Cullin-based ubiquitylation complexes > CUL4-DDB1 E3 ubiquitin ligase complexes > COP10-DET1 module > E2 conjugating enzyme variant component COP10 (1); Protein homeostasis > ubiquitin-proteasome system > ubiquitin-fold protein conjugation > Cullin-based ubiquitylation complexes > CUL4-DDB1 E3 ubiquitin ligase complexes > COP10-DET1 module > regulator component DET1 (1)
